L-histidine degradation into L-glutamate in Ruegeria arenilitoris

Class: Amino-acid degradation. Proteins placed by automatic annotation (unreviewed entries).

Sub-pathway: N-formimidoyl-L-glutamate from L-histidine
Step 1 of 3: histidine ammonia-lyase (EC 4.3.1.3). Genes: hutH (RUA8715_02719, A0A238KS80)
  L-histidine = trans-urocanate + NH4(+) [RHEA:21232]
Step 2 of 3: urocanate hydratase (EC 4.2.1.49). Genes: hutU (RUA8715_02721, A0A238KRU8)
  4-imidazolone-5-propanoate = trans-urocanate + H2O [RHEA:13101]
Step 3 of 3: imidazolonepropionase (EC 3.5.2.7). Genes: hutI (RUA8715_02718, A0A238KRS5)
  4-imidazolone-5-propanoate + H2O = N-formimidoyl-L-glutamate [RHEA:23660]
